Organism: Mycobacterium avium subsp. hominissuis. Proteins placed by automatic annotation (unreviewed entries).

Sub-pathway: L-seryl-tRNA(Sec) from L-serine and tRNA(Sec)
Step 1 of 1: serine--tRNA ligase (EC 6.1.1.11). Genes: serS (DFS55_23930, A0A2U2EBQ0)
  tRNA(Ser) + L-serine + ATP = L-seryl-tRNA(Ser) + AMP + diphosphate + H(+) [RHEA:12292]
  tRNA(Sec) + L-serine + ATP = L-seryl-tRNA(Sec) + AMP + diphosphate + H(+) [RHEA:42580]

Sub-pathway: selenocysteinyl-tRNA(Sec) from L-seryl-tRNA(Sec) (bacterial route)
Step 1 of 1: L-seryl-tRNA(Sec) selenium transferase (EC 2.9.1.1). Genes: selA (DFS55_22825, A0A3B6XCV2)
  L-seryl-tRNA(Sec) + selenophosphate + H(+) = L-selenocysteinyl-tRNA(Sec) + phosphate [RHEA:22728]

Pathway: selenocysteinyl-tRNA(Sec) biosynthesis (aminoacyl-trna biosynthesis) in Mycobacterium avium subsp. hominissuis.
